Pyrroloquinoline quinone biosynthesis in Neobacillus cucumis

Class: Cofactor biosynthesis. Proteins placed by automatic annotation (unreviewed entries).

Member: pyrroloquinoline-quinone synthase (EC 1.3.3.11). Genes: pqqC (CVD27_00575, A0A2N5HXT9)
  6-(2-amino-2-carboxyethyl)-7,8-dioxo-1,2,3,4,7,8-hexahydroquinoline-2,4-dicarboxylate + 3 O2 = pyrroloquinoline quinone + 2 H2O2 + 2 H2O + H(+) [RHEA:10692]
Member: PqqA peptide cyclase (EC 1.21.98.4). Genes: pqqE (CVD27_00585, A0A2N5HXU2)
  [PQQ precursor protein] + S-adenosyl-L-methionine = E-Y cross-linked-[PQQ precursor protein] + 5'-deoxyadenosine + L-methionine + H(+) [RHEA:56836]
Other members. Genes: pqqA (CVD27_00560, A0A2N5HXT4), pqqB (CVD27_00570, A0A2N5HXT7), pqqD (CVD27_00580, A0A2N5HXW1)
